# Biosynthesis of various plant secondary metabolites - Methylibium sp. Pch-M
KEGG pathway metp00999
Organism: Methylibium sp. Pch-M (Prokaryotes > Bacteria > Betaproteobacteria > Methylibium)
Genes are placed on KEGG's reference pathway by orthology. The organism may not use every step.
Only part of this genome's gene assignments is listed here.
Class: Metabolism > Biosynthesis of other secondary metabolites

Reactions:
L-Methionine => S-Adenosyl-L-methionine. Orthophosphate + Diphosphate + S-Adenosyl-L-methionine <=> ATP + L-Methionine + H2O (R00177, EC 2.5.1.6). Catalysed by S-adenosylmethionine synthetase: C1M51_05885.
3-Dehydroshikimate => 3,5-Dehydroshikimate. 3-Dehydroshikimate + NADP+ <=> 3,5-Dehydroshikimate + NADPH + H+ (R12885, EC 1.1.1.25). Catalysed by shikimate dehydrogenase: C1M51_05625.
